Target: A0A0G2K5K6
Organism: Rattus norvegicus (translated from human by orthology)
Identifier: A0A0G2K5K6

Regulation collected from pathway and interaction resources:
1. Signalling regulators without a cited paper, each activates A0A0G2K5K6: A0A8I6A6S0, A6K4V7, Mapkapk5, Tgfbr2 [Wang]; Hipk4 [PhosphoNetworks, Wang]
2. Foxp3 regulates transcription of A0A0G2K5K6 [HTRIdb; PMID 20554955]
3. Binding partners, no direction known: A6KM32 [HuRI, IntAct; PMID 25416956, 29892012, 31515488, 32296183]; Mcrs1 [HuRI, IntAct, SPIKE; PMID 19060904, 32296183]